# Pyruvate metabolism - Candidatus Ornithobacterium hominis
KEGG pathway ohm00620
Organism: Candidatus Ornithobacterium hominis (Prokaryotes > Bacteria > Bacteroidota > Ornithobacterium)
The steps and any description are KEGG's general ones. This genome's genes are matched to them by orthology.
Only part of this genome's gene assignments is listed here.
Class: Metabolism > Carbohydrate metabolism

Reactions:
- Pyruvate <=> Acetyl-CoA. 2 Reduced ferredoxin + Acetyl-CoA + CO2 + 2 H+ <=> 2 Oxidized ferredoxin + Pyruvate + CoA (R01196, EC 1.2.7.11). Catalysed by 2-oxoglutarate/2-oxoacid ferredoxin oxidoreductase subunit beta: MSHRCOH1_06360.
- Pyruvate + Thiamin diphosphate => 2-(alpha-Hydroxyethyl)thiamine diphosphate. Pyruvate + Thiamin diphosphate <=> 2-(alpha-Hydroxyethyl)thiamine diphosphate + CO2 (R00014, EC 1.2.4.1). Catalysed by pyruvate dehydrogenase E1 component subunit alpha: pdhA (MSHRCOH1_08025); pyruvate dehydrogenase E1 component subunit beta: acoB (MSHRCOH1_06260).
- 2-(alpha-Hydroxyethyl)thiamine diphosphate + Enzyme N6-(lipoyl)lysine <=> [Dihydrolipoyllysine-residue acetyltransferase] S-acetyldihydrolipoyllysine + Thiamin diphosphate (R03270, EC 1.2.4.1). Catalysed by pyruvate dehydrogenase E1 component subunit alpha: pdhA; pyruvate dehydrogenase E1 component subunit beta: acoB.
- Enzyme N6-(dihydrolipoyl)lysine <=> Enzyme N6-(lipoyl)lysine. Enzyme N6-(dihydrolipoyl)lysine + NAD+ <=> Enzyme N6-(lipoyl)lysine + NADH + H+ (R07618, EC 1.8.1.4). Catalysed by dihydrolipoyl dehydrogenase: lpdA (MSHRCOH1_04170), lpdA (MSHRCOH1_04885).
- Phosphoenolpyruvate => Oxaloacetate. Orthophosphate + Oxaloacetate <=> H2O + Phosphoenolpyruvate + CO2 (R00345, EC 4.1.1.31). Catalysed by phosphoenolpyruvate carboxylase: MSHRCOH1_06205.
- Acetyl-CoA <=> Acetyl phosphate. Acetyl-CoA + Orthophosphate <=> CoA + Acetyl phosphate (R00230, EC 2.3.1.8). Catalysed by phosphate acetyltransferase: pta (MSHRCOH1_04580).
- Phosphoenolpyruvate => Pyruvate. ATP + Pyruvate <=> ADP + Phosphoenolpyruvate (R00200, EC 2.7.1.40). Catalysed by pyruvate kinase: pyk (MSHRCOH1_02395).
- Acetyl-CoA => Malonyl-CoA. ATP + Acetyl-CoA + HCO3- <=> ADP + Orthophosphate + Malonyl-CoA (R00742, EC 6.4.1.2). Catalysed by acetyl-CoA carboxylase, biotin carboxylase subunit: accC (MSHRCOH1_08225); acetyl-CoA carboxylase carboxyl transferase subunit beta: accD (MSHRCOH1_06995); acetyl-CoA carboxylase biotin carboxyl carrier protein: accB (MSHRCOH1_08230).
- Oxaloacetate <=> Phosphoenolpyruvate. ATP + Oxaloacetate <=> ADP + Phosphoenolpyruvate + CO2 (R00341, EC 4.1.1.49). Catalysed by phosphoenolpyruvate carboxykinase (ATP): pckA (MSHRCOH1_02420).
- Phosphoenolpyruvate => Pyruvate. Nucleoside triphosphate + Pyruvate <=> NDP + Phosphoenolpyruvate (R02320, EC 2.7.1.40). Catalysed by pyruvate kinase: pyk.
- (S)-Malate <=> Fumarate. (S)-Malate <=> Fumarate + H2O (R01082, EC 4.2.1.2). Catalysed by fumarate hydratase, class II: fumC (MSHRCOH1_00385).

Modules complete in this genome:
- Phosphate acetyltransferase-acetate kinase pathway, acetyl-CoA => acetate (M00579)
